Organism: Desulforamulus aeronauticus DSM 10349. Proteins placed by automatic annotation (unreviewed entries).

Sub-pathway: UDP from UMP (UMPK route)
Step 1 of 1: UMP kinase (EC 2.7.4.22). Genes: pyrH (SAMN02745123_02635, A0A1M6U8D7)
  UMP + ATP = UDP + ADP [RHEA:24400]

Sub-pathway: CTP from UDP
Step 2 of 2: CTP synthase (glutamine hydrolyzing) (EC 6.3.4.2). Genes: pyrG (SAMN02745123_02117, A0A1M6T1J3)
  UTP + L-glutamine + ATP + H2O = CTP + L-glutamate + ADP + phosphate + 2 H(+) [RHEA:26426]
  L-glutamine + H2O = L-glutamate + NH4(+) [RHEA:15889]
  UTP + NH4(+) + ATP = CTP + ADP + phosphate + 2 H(+) [RHEA:16597]

Pathway: CTP biosynthesis via de novo pathway (pyrimidine metabolism) in Desulforamulus aeronauticus DSM 10349.
